Organism: Sisymbrium irio
Source: PlantRegMap
Method: promoter scan with the factor's binding motif, no further support

Genes with the motif in their promoter (322):
676695590, 676695748, 676696394, 676697592, 676697606, 676698056, 676698234, 676698258, 676698520, 676698604, 676698906, 676698952, 676700090, 676700636, 676701000, 676701198, 676701200, 676701462, 676701698, 676701976, 676702156, 676702162, 676702476, 676702638, 676703038,
676703642, 676703696, 676703926, 676704050, 676704566, 676704758, 676705116, 676705406, 676705444, 676705766, 676706230, 676706746, 676706912, 676707040, 676707066, 676707156, 676707298, 676707470, 676707534, 676707884, 676708084, 676708722, 676708724, 676709100, 676709398,
676710192, 676710330, 676710368, 676711226, 676711232, 676712658, 676713206, 676713406, 676713746, 676714118, 676715208, 676715586, 676715592, 676715730, 676715962, 676716164, 676716166, 676716430, 676716848, 676717686, 676717774, 676717992, 676718790, 676719114, 676719130,
676719316, 676719364, 676719918, 676719948, 676720038, 676720196, 676720570, 676721098, 676721202, 676721836, 676721844, 676721846, 676721956, 676721960, 676722156, 676722678, 676722842, 676723326, 676723442, 676723604, 676724000, 676724080, 676724156, 676724492, 676724604,
676724606, 676724816, 676725026, 676725478, 676725662, 676725664, 676726060, 676726084, 676726170, 676726186, 676726188, 676726738, 676726922, 676728060, 676728106, 676728374, 676729246, 676729862, 676730256, 676730546, 676731216, 676732088, 676732254, 676732392, 676733068,
676733198, 676733612, 676733614, 676733938, 676734114, 676734436, 676734662, 676735118, 676735814, 676735828, 676736224, 676736968, 676737150, 676737662, 676739042, 676739134, 676740048, 676740334, 676741554, 676741888, 676742116, 676742262, 676742264, 676742266, 676742724,
676743124, 676743606, 676743608, 676743688, 676743914, 676744134, 676745144, 676745372, 676745570, 676745738, 676746222, 676746420, 676746496, 676746952, 676746966, 676747604, 676748600, 676748650, 676749720, 676749792, 676749968, 676750372, 676750446, 676750466, 676751098,
676751124, 676751274, 676751306, 676751438, 676751556, 676751792, 676752108, 676752110, 676753068, 676753104, 676753266, 676753944, 676754306, 676754572, 676755232, 676755398, 676755740, 676756130, 676756608, 676756662, 676757182, 676757592, 676757632, 676757666, 676757774,
676758456, 676758486, 676759178, 676759774, 676760140, 676761072, 676761442, 676761750, 676761964, 676762118, 676762370, 676762508, 676763344, 676763578, 676763790, 676764084, 676764650, 676764962, 676765156, 676765592, 676765784, 676765888, 676766392, 676767008, 676767078,
676767932, 676768628, 676768712, 676768996, 676769430, 676769724, 676769732, 676769734, 676769792, 676769844, 676770796, 676770822, 676770876, 676771140, 676771168, 676771208, 676771360, 676771488, 676771618, 676771956, 676772004, 676772016, 676772258, 676772990, 676773252,
676773532, 676774206, 676774936, 676775332, 676775738, 676776188, 676776424, 676776490, 676776830, 676777886, 676778094, 676779928, 676780076, 676780120, 676780122, 676780354, 676780358, 676780538, 676781062, 676781220, 676781834, 676782012, 676782014, 676782326, 676782416,
676782418, 676782506, 676782862, 676783050, 676783100, 676783214, 676783462, 676783464, 676783522, 676783914, 676784170, 676784768, 676785056, 676785316, 676785326, 676785794, 676786000, 676787140, 676787180, 676787408, 676787616, 676788164, 676788350, 676788684, 676788718,
676788844, 676789906, 676790060, 676790436, 676790456, 676791182, 676791564, 676791712, 676792114, 676792990, 676793368, 676793596, 676793788, 676793912, 676794076, 676794242, 676794474, 676794560, 676794674, 676794884, 676794974, 676794990

Regulon: 676727126 targets
